Protein biosynthesis > translation elongation > eEF5 poly-P/G elongation factor activity
Salvia bowleyana, MapMan bin assignment (PLAZA 5.0)

Identifier: 17.5.3
Parent bin: Protein biosynthesis > translation elongation
Child terms with annotated genes: Protein biosynthesis > translation elongation > eEF5 poly-P/G elongation factor activity > poly-P/G elongation factor (eEF5/eIF5A) (2); Protein biosynthesis > translation elongation > eEF5 poly-P/G elongation factor activity > regulatory eEF5 hypusination (2)

Protein biosynthesis > translation elongation > eEF5 poly-P/G elongation factor activity > poly-P/G elongation factor (eEF5/eIF5A) (2):
SalBow1G2486 SalBow8G4493

Protein biosynthesis > translation elongation > eEF5 poly-P/G elongation factor activity > regulatory eEF5 hypusination (2):
SalBow6G2244, SalBow6G4427
